L-methionine biosynthesis via de novo pathway in Agromyces tardus

Class: Amino-acid biosynthesis. Proteins placed by automatic annotation (unreviewed entries).

Sub-pathway: L-homoserine from L-aspartate
Step 1 of 3: aspartate kinase (EC 2.7.2.4). Genes: EDM22_14340 (A0A3M8A4Z6)
  L-aspartate + ATP = 4-phospho-L-aspartate + ADP [RHEA:23776]
Step 2 of 3: aspartate-semialdehyde dehydrogenase (EC 1.2.1.11). Genes: asd (EDM22_14335, A0A3M8A6I4)
  L-aspartate 4-semialdehyde + phosphate + NADP(+) = 4-phospho-L-aspartate + NADPH + H(+) [RHEA:24284]
Step 3 of 3: homoserine dehydrogenase (EC 1.1.1.3). Genes: EDM22_15350 (A0A3M8A3C3), EDM22_00700 (A0A3M8AM45)
  L-homoserine + NAD(+) = L-aspartate 4-semialdehyde + NADH + H(+) [RHEA:15757]
  L-homoserine + NADP(+) = L-aspartate 4-semialdehyde + NADPH + H(+) [RHEA:15761]

Sub-pathway: L-methionine from L-homocysteine (MetE route)
Step 1 of 1: 5-methyltetrahydropteroyltriglutamate--homocysteine S-methyltransferase (EC 2.1.1.14). Genes: metE (EDM22_10095, A0A3M8ADZ2)
  5-methyltetrahydropteroyltri-L-glutamate + L-homocysteine = tetrahydropteroyltri-L-glutamate + L-methionine [RHEA:21196]

Sub-pathway: O-acetyl-L-homoserine from L-homoserine
Step 1 of 1: homoserine O-acetyltransferase (EC 2.3.1.31). Genes: metXA (EDM22_18145, A0A3M7ZYN0)
  L-homoserine + acetyl-CoA = O-acetyl-L-homoserine + CoA [RHEA:13701]
